# Photosynthesis > calvin cycle > ribulose-1,5-bisphosphat carboxylase/oxygenase (RuBisCo) activity > RuBisCo regulation > ATP-dependent activase (RCA)

Organism: Dioscorea dumetorum
Source: MapMan bin assignment (PLAZA 5.0)

Genes assigned to this bin (6):
DDU059G0137, DDU169G0017, DDU171G0078, DDU188G0011, DDU550G0840, DDU550G0940

Identifier: 1.2.1.3.2
Parent bin: Photosynthesis > calvin cycle > ribulose-1,5-bisphosphat carboxylase/oxygenase (RuBisCo) activity > RuBisCo regulation
